L-proline biosynthesis in Jiangella ureilytica

Class: Amino-acid biosynthesis. Proteins placed by automatic annotation (unreviewed entries).

Sub-pathway: L-glutamate 5-semialdehyde from L-glutamate
Step 1 of 2: glutamate 5-kinase (EC 2.7.2.11). Genes: proB (E1212_02070, A0A4R4RZU7)
  L-glutamate + ATP = L-glutamyl 5-phosphate + ADP [RHEA:14877]
Step 2 of 2: glutamate-5-semialdehyde dehydrogenase (EC 1.2.1.41). Genes: proA (E1212_02065, A0A4R4RWI8)
  L-glutamate 5-semialdehyde + phosphate + NADP(+) = L-glutamyl 5-phosphate + NADPH + H(+) [RHEA:19541]

Sub-pathway: L-proline from L-glutamate 5-semialdehyde
Step 1 of 1: pyrroline-5-carboxylate reductase (EC 1.5.1.2). Genes: proC (E1212_23960, A0A4R4REE2)
  L-proline + NAD(+) = (S)-1-pyrroline-5-carboxylate + NADH + 2 H(+) [RHEA:14105]
  L-proline + NADP(+) = (S)-1-pyrroline-5-carboxylate + NADPH + 2 H(+) [RHEA:14109]

Not placed at a step:
Other members. Genes: rocD (E1212_10770, A0A4R4RRP8)
